Urea degradation in Rugamonas brunnea

Class: Nitrogen metabolism. Proteins placed by automatic annotation (unreviewed entries).

Sub-pathway: CO(2) and NH(3) from urea (urease route)
Step 1 of 1: urease (EC 3.5.1.5). Genes: ureB (H3H37_00045, A0A7W2I9T0), ureA (H3H37_00050, A0A7W2I9T3), ureC (H3H37_00040, A0A7W2IA28)
  urea + 2 H2O + H(+) = hydrogencarbonate + 2 NH4(+) [RHEA:20557]
